Organism: Dothidotthia symphoricarpi CBS 119687. Proteins placed by automatic annotation (unreviewed entries).

Sub-pathway: 2-dehydro-3-deoxy-D-gluconate from pectin
Step 1 of 5: pectinesterase (EC 3.1.1.11). Genes: P153DRAFT_389786 (A0A6A6A2G3), P153DRAFT_67493 (A0A6A6A9T9)
  [(1->4)-alpha-D-galacturonosyl methyl ester](n) + n H2O = [(1->4)-alpha-D-galacturonosyl](n) + n methanol + n H(+) [RHEA:22380]

Not placed at a step:
Other members. Genes: P153DRAFT_302074 (A0A6A5ZZU5)

Pathway: pectin degradation (glycan metabolism) in Dothidotthia symphoricarpi CBS 119687.
